Organism: Nakamurella multipartita DSM 44233. Proteins placed by automatic annotation (unreviewed entries).

Sub-pathway: sn-glycerol 3-phosphate from glycerol
Step 1 of 1: glycerol kinase (EC 2.7.1.30). Genes: glpK (Namu_5299, C8XD75), glpK (Namu_1531, C8XF43)
  glycerol + ATP = sn-glycerol 3-phosphate + ADP + H(+) [RHEA:21644]

Pathway: glycerol degradation via glycerol kinase pathway (polyol metabolism) in Nakamurella multipartita DSM 44233.
